Amino acid metabolism > biosynthesis > aspartate family > aspartate-derived amino acids > methionine > L-homocysteine S-methyltransferase activities
Dioscorea dumetorum, MapMan bin assignment (PLAZA 5.0)

Identifier: 4.1.2.2.6.2
Parent bin: Amino acid metabolism > biosynthesis > aspartate family > aspartate-derived amino acids > methionine
Child terms with annotated genes: Amino acid metabolism > biosynthesis > aspartate family > aspartate-derived amino acids > methionine > L-homocysteine S-methyltransferase activities > methyl-tetrahydrofolate-dependent methionine synthase (8)

Amino acid metabolism > biosynthesis > aspartate family > aspartate-derived amino acids > methionine > L-homocysteine S-methyltransferase activities > methyl-tetrahydrofolate-dependent methionine synthase (8):
DDU122G0009, DDU122G0002, DDU693G0318, DDU509G0031, DDU119G0009, DDU119G0003, DDU693G0308, DDU509G0303
